# Coenzyme metabolism > chlorophyll metabolism > chlorophyll catabolism > PAO-phyllobilin pathway > pheophytin pheophorbide hydrolase (PPH)

Organism: Triticum dicoccoides
Source: MapMan bin assignment (PLAZA 5.0)

Genes assigned to this bin (2):
- LOC119335982 (pheophytinase, chloroplastic-like)
- LOC119328272 (pheophytinase, chloroplastic-like)

Identifier: 7.13.2.5.2
Parent bin: Coenzyme metabolism > chlorophyll metabolism > chlorophyll catabolism > PAO-phyllobilin pathway
